Biotin biosynthesis in Zobellia galactanivorans DsiJT

Genome GCF_000973105.1 (Bacteroidota); 7 of 8 orthologous groups present.

- UbiE, Ubiquinone/menaquinone biosynthesis C-methylase UbiE/MenG (COG2226): ZOBGAL_RS03475 (WP_013992118.1, 256 aa), ZOBGAL_RS03575 (WP_013992138.1, 243 aa), ZOBGAL_RS20670 (WP_013995711.1, 234 aa), ZOBGAL_RS20840 (WP_013995747.1, 207 aa)
- CypX, Cytochrome P450 (COG2124; EC 1.14.14.46): ZOBGAL_RS21980 (WP_013995999.1, 387 aa)
  a C2-C8-saturated long-chain fatty acyl-[ACP] + 2 reduced [flavodoxin] + 3 O2 = 6-carboxyhexanoyl-[ACP] + a fatty aldehyde + 2 oxidized [flavodoxin] + 3 H2O + 3 H(+)
- BioF, 7-keto-8-aminopelargonate synthetase (COG0156; EC 2.3.1.47): ZOBGAL_RS00715 (WP_013991531.1, 347 aa), ZOBGAL_RS06585 (WP_013992752.1, 383 aa), ZOBGAL_RS07520 (WP_013992945.1, 397 aa), ZOBGAL_RS14215 (WP_013994348.1, 399 aa), ZOBGAL_RS19090 (WP_013995379.1, 419 aa)
  6-carboxyhexanoyl-[ACP] + L-alanine + H(+) = (8S)-8-amino-7-oxononanoate + holo-[ACP] + CO2
- BioA, Adenosylmethionine-8-amino-7-oxononanoate aminotransferase (COG0161; EC 2.6.1.62): ZOBGAL_RS06565 (WP_013992748.1, 433 aa)
  (8S)-8-amino-7-oxononanoate + S-adenosyl-L-methionine = S-adenosyl-4-methylsulfanyl-2-oxobutanoate + (7R,8S)-7,8-diammoniononanoate
- BioD, Dethiobiotin synthetase (COG0132; EC 6.3.3.3): ZOBGAL_RS06575 (WP_013992750.1, 205 aa)
  (7R,8S)-7,8-diammoniononanoate + CO2 + ATP = (4R,5S)-dethiobiotin + ADP + phosphate + 3 H(+)
- BioB, Biotin synthase (COG0502; EC 2.8.1.6): ZOBGAL_RS06545 (WP_013992744.1, 364 aa)
  (4R,5S)-dethiobiotin + (sulfur carrier)-SH + 2 reduced [2Fe-2S]-[ferredoxin] + 2 S-adenosyl-L-methionine = (sulfur carrier)-H + biotin + 2 5'-deoxyadenosine + 2 L-methionine + 2 oxidized [2Fe-2S]-[ferredoxin]
- BirA2, Biotin-protein ligase (COG0340; EC 6.3.4.15): ZOBGAL_RS03230 (WP_013992069.1, 243 aa)
  biotin + L-lysyl-[protein] + ATP = N(6)-biotinyl-L-lysyl-[protein] + AMP + diphosphate + H(+)
Not found in this genome: BioW (COG1424)
